Anaplerotic Reactions in Rubrivivax gelatinosus IL144
Subsystem of EMBL GEMs Rubrivivax gelatinosus IL144, a genome-scale metabolic model of Rubrivivax gelatinosus IL144. It holds 7 reactions and 7 genes.
The model file names no subsystems; reactions are grouped by the subsystem or pathway that their identifiers have in BiGG, VMH, KEGG or MetaCyc, so a group may be only a fragment of its pathway.

reaction | equation | compartment | EC | gene rule | PMID
Isocitrate lyase | Isocitrate -> Glyoxylate + Succinate | cytosol | 4.1.3.1 | WP_014428818.1 | -
Malate synthase | Acetyl-CoA + Glyoxylate + H2O -> CoA + H+ + L-Malate | cytosol | 2.3.3.9 | WP_014430774.1 | -
Malic enzyme (NADP) | L-Malate + NADP+ -> CO2 + NADPH + Pyruvate | cytosol | 1.1.1.40 | WP_014426684.1 | -
Inorganic diphosphatase | H2O + Diphosphate -> H+ + 2 Phosphate | cytosol | 3.6.1.1 | WP_014429017.1 or WP_014429536.1 | -
Inorganic triphosphatase | H2O + Inorganic triphosphate -> H+ + Phosphate + Diphosphate | cytosol | 3.6.1.25 | WP_014429536.1 | -
Phosphoenolpyruvate carboxylase | CO2 + H2O + Phosphoenolpyruvate -> H+ + Oxaloacetate + Phosphate | cytosol | 4.1.1.31 | WP_014429843.1 | -
Phosphoenolpyruvate carboxykinase | ATP + Oxaloacetate -> ADP + CO2 + Phosphoenolpyruvate | cytosol | 4.1.1.49 | WP_014426344.1 | -